# Chloroalkane and chloroalkene degradation - Paenibacillus konkukensis
KEGG pathway pkp00625
Organism: Paenibacillus konkukensis (Prokaryotes > Bacteria > Bacilli > Paenibacillus)
The steps and any description are KEGG's general ones. This genome's genes are matched to them by orthology.
Class: Metabolism > Xenobiotics biodegradation and metabolism

Reactions:
  trans-3-Chloro-2-propene-1-ol => trans-3-Chloroallyl aldehyde. trans-3-Chloro-2-propene-1-ol + NAD+ <=> trans-3-Chloroallyl aldehyde + NADH + H+ (R05233, EC 1.1.1.1). Catalysed by S-(hydroxymethyl)glutathione dehydrogenase / alcohol dehydrogenase: fdm (SK3146_00475); acetaldehyde dehydrogenase / alcohol dehydrogenase: adhE_2 (SK3146_04905).
  cis-3-Chloro-2-propene-1-ol => cis-3-Chloroallyl aldehyde. cis-3-Chloro-2-propene-1-ol + NAD+ <=> cis-3-Chloroallyl aldehyde + NADH + H+ (R05234, EC 1.1.1.1). Catalysed by S-(hydroxymethyl)glutathione dehydrogenase / alcohol dehydrogenase: fdm; acetaldehyde dehydrogenase / alcohol dehydrogenase: adhE_2.

Other genes on the map:
  dehH2_2 (SK3146_06781): Haloacetate dehalogenase H-2
